A KEGG organism pathway
Organism: Alistipes dispar (Prokaryotes > Bacteria > Bacteroidota > Alistipes)
The steps and any description are KEGG's general ones. This genome's genes are matched to them by orthology.

## Reactions
* L-Serine => O-Acetyl-L-serine. L-Serine + Acetyl-CoA <=> O-Acetyl-L-serine + CoA (R00586, EC 2.3.1.30). Catalysed by serine O-acetyltransferase: A5CPEGH6_15870.
* 3'-Phosphoadenylyl sulfate => Adenylyl sulfate. 3'-Phosphoadenylyl sulfate + H2O <=> Adenylyl sulfate + Orthophosphate (R00508, EC 3.1.3.7). Catalysed by 3'(2'), 5'-bisphosphate nucleotidase: A5CPEGH6_05580; bifunctional oligoribonuclease and PAP phosphatase NrnA: A5CPEGH6_12550.
* L-Homoserine => O-Succinyl-L-homoserine. Succinyl-CoA + L-Homoserine <=> CoA + O-Succinyl-L-homoserine (R01777, EC 2.3.1.46). Catalysed by homoserine O-acetyltransferase/O-succinyltransferase: metX (A5CPEGH6_23670).

This pathway is Sulfur metabolism - Alistipes dispar.
KEGG pathway ada00920
Class: Metabolism > Energy metabolism
